A KEGG organism pathway
Organism: Mucilaginibacter robiniae (Prokaryotes > Bacteria > Bacteroidota > Mucilaginibacter)
Genes are placed on KEGG's reference pathway by orthology. The organism may not use every step.

[Reactions]
Acrylamide => Acrylic acid. Acrylic acid + Ammonia <=> Acrylamide + H2O (R05551, EC 3.5.1.4). Catalysed by amidase: HH214_01525.
3-Vinylcatechol => 2-Hydroxy-6-oxoocta-2,4,7-trienoate. 3-Vinylcatechol + Oxygen <=> 2-Hydroxy-6-oxoocta-2,4,7-trienoate (R05404, EC 1.13.11.2). Catalysed by catechol 2,3-dioxygenase: HH214_01850.
2-Phenylacetamide => Phenylacetic acid. 2-Phenylacetamide + H2O <=> Phenylacetic acid + Ammonia (R02540, EC 3.5.1.4). Catalysed by amidase: HH214_01525.
Phenylacetonitrile => Phenylacetic acid. Phenylacetonitrile + 2 H2O <=> Phenylacetic acid + Ammonia (R07855, EC 3.5.5.1). Catalysed by nitrilase: HH214_14100.

The pathway described above: Styrene degradation - Mucilaginibacter robiniae
KEGG pathway mrob00643
Class: Metabolism > Xenobiotics biodegradation and metabolism
